Sec pathway in Shouchella clausii DSM 8716

Genome GCF_002250115.1 (Bacilli); 7 of 9 orthologous groups present.

- SecA, Preprotein translocase subunit SecA (COG0653): BC8716_RS12510 (WP_094429251.1, 841 aa)
- SecE, Preprotein translocase subunit SecE (COG0690): BC8716_RS05800 (WP_011244999.1, 62 aa)
- SecG, Protein translocase subunit SecG (COG1314): BC8716_RS12845 (WP_062746464.1, 76 aa)
- SecY, Preprotein translocase subunit SecY (COG0201): BC8716_RS05625 (WP_094424296.1, 436 aa)
- Srp, Signal recognition particle GTPase Srp/Ffh (COG0541): BC8716_RS16555 (WP_094427471.1, 452 aa)
- FtsY, Signal recognition particle GTPase FtsY (COG0552): BC8716_RS16545 (WP_011247139.1, 327 aa)
- YidC, Membrane protein insertase Oxa1/YidC/SpoIIIJ (COG0706): BC8716_RS06610 (WP_094424408.1, 284 aa), BC8716_RS07695 (WP_094424589.1, 265 aa)
Not found in this genome: SecB (COG1952), Oxa1 (COG1422)
